# Purine metabolism - Megalobrama amblycephala (Wuchang bream)
KEGG pathway mamb00230
Organism: Megalobrama amblycephala (Wuchang bream) (Eukaryotes > Animals > Fishes > Cypriniformes)
Genes are placed on KEGG's reference pathway by orthology. The organism may not use every step.
Class: Metabolism > Nucleotide metabolism

## De novo purine biosynthesis, PRPP + glutamine => IMP (module M00048, complete in this genome)
Step 1: 5-Phospho-alpha-D-ribose 1-diphosphate + L-Glutamine => 5-Phosphoribosylamine. 5-Phosphoribosylamine + Diphosphate + L-Glutamate <=> L-Glutamine + 5-Phospho-alpha-D-ribose 1-diphosphate + H2O (R01072, EC 2.4.2.14). Catalysed by amidophosphoribosyltransferase: ppat (125277866).
Step 2: 5-Phosphoribosylamine => 5'-Phosphoribosylglycinamide. ATP + 5-Phosphoribosylamine + Glycine <=> ADP + Orthophosphate + 5'-Phosphoribosylglycinamide (R04144, EC 6.3.4.13). Catalysed by phosphoribosylamine--glycine ligase / phosphoribosylglycinamide formyltransferase / phosphoribosylformylglycinamidine cyclo-ligase: gart (125272981).
Step 3: 5'-Phosphoribosylglycinamide => 5'-Phosphoribosyl-N-formylglycinamide. 10-Formyltetrahydrofolate + 5'-Phosphoribosylglycinamide <=> Tetrahydrofolate + 5'-Phosphoribosyl-N-formylglycinamide (R04325, EC 2.1.2.2). Catalysed by phosphoribosylamine--glycine ligase / phosphoribosylglycinamide formyltransferase / phosphoribosylformylglycinamidine cyclo-ligase: gart.
Step 4: 5'-Phosphoribosyl-N-formylglycinamide => 2-(Formamido)-N1-(5'-phosphoribosyl)acetamidine. ATP + 5'-Phosphoribosyl-N-formylglycinamide + L-Glutamine + H2O <=> ADP + Orthophosphate + 2-(Formamido)-N1-(5'-phosphoribosyl)acetamidine + L-Glutamate (R04463, EC 6.3.5.3). Catalysed by phosphoribosylformylglycinamidine synthase: pfas (125278049).
Step 5: 2-(Formamido)-N1-(5'-phosphoribosyl)acetamidine => Aminoimidazole ribotide. ATP + 2-(Formamido)-N1-(5'-phosphoribosyl)acetamidine <=> ADP + Orthophosphate + Aminoimidazole ribotide (R04208, EC 6.3.3.1). Catalysed by phosphoribosylamine--glycine ligase / phosphoribosylglycinamide formyltransferase / phosphoribosylformylglycinamidine cyclo-ligase: gart.
Step 6: Aminoimidazole ribotide => 5-Carboxyamino-1-(5-phospho-D-ribosyl)imidazole. Reaction R07404. No gene is listed for this step.
Step 7: 5-Carboxyamino-1-(5-phospho-D-ribosyl)imidazole <=> 1-(5-Phospho-D-ribosyl)-5-amino-4-imidazolecarboxylate. Reaction R07405. No gene is listed for this step.
* Alternative to steps 6-7: Aminoimidazole ribotide <=> 1-(5-Phospho-D-ribosyl)-5-amino-4-imidazolecarboxylate. 1-(5-Phospho-D-ribosyl)-5-amino-4-imidazolecarboxylate <=> Aminoimidazole ribotide + CO2 (R04209, EC 4.1.1.21). Catalysed by phosphoribosylaminoimidazole carboxylase / phosphoribosylaminoimidazole-succinocarboxamide synthase: paics (125277864).
Step 8: 1-(5-Phospho-D-ribosyl)-5-amino-4-imidazolecarboxylate <=> 1-(5'-Phosphoribosyl)-5-amino-4-(N-succinocarboxamide)-imidazole. ATP + 1-(5-Phospho-D-ribosyl)-5-amino-4-imidazolecarboxylate + L-Aspartate <=> ADP + Orthophosphate + 1-(5'-Phosphoribosyl)-5-amino-4-(N-succinocarboxamide)-imidazole (R04591, EC 6.3.2.6). Catalysed by phosphoribosylaminoimidazole carboxylase / phosphoribosylaminoimidazole-succinocarboxamide synthase: paics.
Step 9: 1-(5'-Phosphoribosyl)-5-amino-4-(N-succinocarboxamide)-imidazole <=> 1-(5'-Phosphoribosyl)-5-amino-4-imidazolecarboxamide. 1-(5'-Phosphoribosyl)-5-amino-4-(N-succinocarboxamide)-imidazole <=> Fumarate + 1-(5'-Phosphoribosyl)-5-amino-4-imidazolecarboxamide (R04559, EC 4.3.2.2). Catalysed by adenylosuccinate lyase: adsl (125273269).
Step 10: 1-(5'-Phosphoribosyl)-5-amino-4-imidazolecarboxamide => 1-(5'-Phosphoribosyl)-5-formamido-4-imidazolecarboxamide. 10-Formyltetrahydrofolate + 1-(5'-Phosphoribosyl)-5-amino-4-imidazolecarboxamide <=> Tetrahydrofolate + 1-(5'-Phosphoribosyl)-5-formamido-4-imidazolecarboxamide (R04560, EC 2.1.2.3). Catalysed by phosphoribosylaminoimidazolecarboxamide formyltransferase / IMP cyclohydrolase: atic (125272855).
Step 11: 1-(5'-Phosphoribosyl)-5-formamido-4-imidazolecarboxamide <=> IMP. IMP + H2O <=> 1-(5'-Phosphoribosyl)-5-formamido-4-imidazolecarboxamide (R01127, EC 3.5.4.10). Catalysed by phosphoribosylaminoimidazolecarboxamide formyltransferase / IMP cyclohydrolase: atic.

## Adenine ribonucleotide degradation, AMP => Urate (module M00958, complete in this genome)
Step 1: AMP => IMP. AMP + H2O <=> IMP + Ammonia (R00181, EC 3.5.4.6). Catalysed by AMP deaminase: 125254054, 125254055, ampd2a (125263087), ampd3a (125265797), ampd1 (125279257), ampd2b (125279831).
Step 2: IMP => Inosine. IMP + H2O <=> Inosine + Orthophosphate (R01126, EC 3.1.3.5). Catalysed by 5'-nucleotidase: 125247727, 125255788, 125256846, nt5c1ab (125268978), nt5c2b (125272368), nt5c1aa (125274866), nt5c2a (125276979), 125277088, nt5c1bb (125279010); 5'-nucleotidase: nt5e (125277730), 125277735.
Step 3: From the substrate of step 1: AMP => Adenosine. AMP + H2O <=> Adenosine + Orthophosphate (R00183, EC 3.1.3.5). Catalysed by 5'-nucleotidase: 125247727, 125255788, 125256846, nt5c1ab, nt5c2b, nt5c1aa, nt5c2a, 125277088, nt5c1bb; 5'-nucleotidase: nt5e, 125277735.
Step 4: Adenosine => Inosine. Adenosine + H2O <=> Inosine + Ammonia (R01560, EC 3.5.4.4). Catalysed by adenosine deaminase: ada (125259621); purine-nucleoside/S-methyl-5'-thioadenosine phosphorylase / adenosine deaminase: lacc1 (125269921); adenosine deaminase CECR1: ada2b (125244637), ada2a (125247557).
Step 5: Inosine <=> Hypoxanthine. Inosine + Orthophosphate <=> Hypoxanthine + alpha-D-Ribose 1-phosphate (R01863, EC 2.4.2.1). Catalysed by purine-nucleoside phosphorylase: pnp4b (125243131), pnp5b (125250470), pnp6 (125254750), pnp4a (125256636), pnp5a (125265356); purine-nucleoside/S-methyl-5'-thioadenosine phosphorylase / adenosine deaminase: lacc1.
Step 6: Hypoxanthine => Xanthine. Hypoxanthine + NAD+ + H2O <=> Xanthine + NADH + H+ (R01768, EC 1.17.1.4). Catalysed by xanthine dehydrogenase/oxidase: xdh (125269090). Alternatively: Hypoxanthine + Oxygen + H2O <=> Xanthine + Hydrogen peroxide (R01769, EC 1.17.3.2). Catalysed by xanthine dehydrogenase/oxidase: xdh.
Step 7: Xanthine => Urate. Xanthine + NAD+ + H2O <=> Urate + NADH + H+ (R02103, EC 1.17.1.4). Catalysed by xanthine dehydrogenase/oxidase: xdh. Alternatively: Xanthine + H2O + Oxygen <=> Urate + Hydrogen peroxide (R02107, EC 1.17.3.2). Catalysed by xanthine dehydrogenase/oxidase: xdh.

## Purine degradation, xanthine => urea (module M00546, complete in this genome)
Step 1: Xanthine => Urate. Reaction R02103 (xdh), as in step 7 of module M00958. Alternatively: Reaction R02107 (xdh), as in step 7 of module M00958.
Step 2: Urate => 5-Hydroxyisourate. Urate + Oxygen + H2O <=> 5-Hydroxyisourate + Hydrogen peroxide (R02106, EC 1.7.3.3). Catalysed by urate oxidase: uox (125257006).
Step 3: 5-Hydroxyisourate => 5-Hydroxy-2-oxo-4-ureido-2,5-dihydro-1H-imidazole-5-carboxylate. 5-Hydroxyisourate + H2O <=> 5-Hydroxy-2-oxo-4-ureido-2,5-dihydro-1H-imidazole-5-carboxylate (R06601, EC 3.5.2.17). Catalysed by 5-hydroxyisourate hydrolase: urahb (125247425).
Step 4: 5-Hydroxy-2-oxo-4-ureido-2,5-dihydro-1H-imidazole-5-carboxylate => (S)-Allantoin. 5-Hydroxy-2-oxo-4-ureido-2,5-dihydro-1H-imidazole-5-carboxylate <=> (S)-Allantoin + CO2 (R06604, EC 4.1.1.97). Catalysed by 2-oxo-4-hydroxy-4-carboxy-5-ureidoimidazoline decarboxylase: urad (125258255).
Step 5: (S)-Allantoin <=> Allantoate. (S)-Allantoin + H2O <=> Allantoate (R02425, EC 3.5.2.5). Catalysed by allantoinase: zgc:103559 (125273882).
Step 6: Allantoate <=> Urea. Allantoate + H2O <=> (S)-Ureidoglycolate + Urea (R02422, EC 3.5.3.4). Catalysed by allantoicase: allc (125278057).

## Adenine ribonucleotide biosynthesis, IMP => ADP,ATP (module M00049, complete in this genome)
Step 1: IMP => N6-(1,2-Dicarboxyethyl)-AMP. GTP + IMP + L-Aspartate <=> GDP + Orthophosphate + N6-(1,2-Dicarboxyethyl)-AMP (R01135, EC 6.3.4.4). Catalysed by adenylosuccinate synthase: adss2l (125252192), adss1 (125269256), adss2 (125276754).
Step 2: N6-(1,2-Dicarboxyethyl)-AMP => AMP. N6-(1,2-Dicarboxyethyl)-AMP <=> Fumarate + AMP (R01083, EC 4.3.2.2). Catalysed by adenylosuccinate lyase: adsl.
Step 3: AMP <=> ADP. ATP + AMP <=> 2 ADP (R00127, EC 2.7.4.3). Catalysed by adenylate kinase: ak5 (125250407), ak8 (125266736), ak5l (125267617), ak1 (125267655), ak7b (125268533), ak4 (125273970), ak2 (125274924); adenylate kinase: ak6 (125266693); adenylate/nucleoside-diphosphate kinase: ak9 (125278173). Alternatively: Nucleoside triphosphate + AMP <=> NDP + ADP (R00333, EC 2.7.4.10). Catalysed by nucleoside-triphosphate--adenylate kinase: ak3 (125257782).
Step 4: ADP <=> ATP. ATP + NDP <=> ADP + Nucleoside triphosphate (R00331, EC 2.7.4.6). Catalysed by nucleoside-diphosphate kinase: nme2a (125255083), nme4 (125262291), nme7 (125273930), 125274645, nme6 (125277751), nme3 (125279294); adenylate/nucleoside-diphosphate kinase: ak9.

## Guanine ribonucleotide biosynthesis, IMP => GDP,GTP (module M00050, complete in this genome)
Step 1: IMP => Xanthosine 5'-phosphate. IMP + NAD+ + H2O <=> Xanthosine 5'-phosphate + NADH + H+ (R01130, EC 1.1.1.205). Catalysed by IMP dehydrogenase: impdh1b (125246252), impdh1a (125254231), impdh2 (125279872).
Step 2: Xanthosine 5'-phosphate => GMP. ATP + Xanthosine 5'-phosphate + Ammonia <=> AMP + Diphosphate + GMP (R01230, EC 6.3.5.2). Catalysed by GMP synthase (glutamine-hydrolysing): gmps (125254145). Alternatively: ATP + Xanthosine 5'-phosphate + L-Glutamine + H2O <=> AMP + Diphosphate + GMP + L-Glutamate (R01231, EC 6.3.5.2). Catalysed by GMP synthase (glutamine-hydrolysing): gmps.
Step 3: GMP <=> GDP. ATP + GMP <=> ADP + GDP (R00332, EC 2.7.4.8). Catalysed by guanylate kinase: guk1a (125250166), guk1b (125280735).
Step 4: GDP <=> GTP. ATP + GDP <=> ADP + GTP (R00330, EC 2.7.4.6). Catalysed by nucleoside-diphosphate kinase: nme2a, nme4, nme7, 125274645, nme6, nme3; adenylate/nucleoside-diphosphate kinase: ak9.

## Guanine ribonucleotide degradation, GMP => Urate (module M00959, complete in this genome)
Step 1: GMP => Guanosine. GMP + H2O <=> Guanosine + Orthophosphate (R01227, EC 3.1.3.5). Catalysed by 5'-nucleotidase: 125247727, 125255788, 125256846, nt5c1ab, nt5c2b, nt5c1aa, nt5c2a, 125277088, nt5c1bb; 5'-nucleotidase: nt5e, 125277735.
Step 2: Guanosine <=> Guanine. Guanosine + Orthophosphate <=> Guanine + alpha-D-Ribose 1-phosphate (R02147, EC 2.4.2.1). Catalysed by purine-nucleoside phosphorylase: pnp4b, pnp5b, pnp6, pnp4a, pnp5a; purine-nucleoside/S-methyl-5'-thioadenosine phosphorylase / adenosine deaminase: lacc1.
Step 3: Guanine => Xanthine. Guanine + H2O <=> Xanthine + Ammonia (R01676, EC 3.5.4.3). Catalysed by guanine deaminase: gda (125266673).
Step 4: Xanthine => Urate. Reaction R02103 (xdh), as in step 7 of module M00958. Alternatively: Reaction R02107 (xdh), as in step 7 of module M00958.

## Deoxyribonucleotide biosynthesis, ADP/GDP/CDP/UDP => dATP/dGTP/dCTP/dUTP (module M00053, complete in this genome)
Step 1: ADP => dADP. dADP + Thioredoxin disulfide + H2O <=> Thioredoxin + ADP (R02017, EC 1.17.4.1). Catalysed by ribonucleoside-diphosphate reductase subunit M1: rrm1 (125252685); ribonucleoside-diphosphate reductase subunit M2: rrm2b (125274873), 125277824.
Step 2: dADP <=> dATP. ATP + dADP <=> ADP + dATP (R01137, EC 2.7.4.6). Catalysed by nucleoside-diphosphate kinase: nme2a, nme4, nme7, 125274645, nme6, nme3; adenylate/nucleoside-diphosphate kinase: ak9.
Step 3: New starting compound: GDP => dGDP. dGDP + Thioredoxin disulfide + H2O <=> GDP + Thioredoxin (R02019, EC 1.17.4.1). Catalysed by ribonucleoside-diphosphate reductase subunit M1: rrm1; ribonucleoside-diphosphate reductase subunit M2: rrm2b, 125277824.
Step 4: dGDP <=> dGTP. ATP + dGDP <=> ADP + dGTP (R01857, EC 2.7.4.6). Catalysed by nucleoside-diphosphate kinase: nme2a, nme4, nme7, 125274645, nme6, nme3; adenylate/nucleoside-diphosphate kinase: ak9.
Step 5: New starting compound: CDP => dCDP. dCDP + Thioredoxin disulfide + H2O <=> Thioredoxin + CDP (R02024, EC 1.17.4.1). Catalysed by ribonucleoside-diphosphate reductase subunit M1: rrm1; ribonucleoside-diphosphate reductase subunit M2: rrm2b, 125277824.
Step 6: dCDP => dCTP. ATP + dCDP <=> ADP + dCTP (R02326, EC 2.7.4.6). Catalysed by nucleoside-diphosphate kinase: nme2a, nme4, nme7, 125274645, nme6, nme3; adenylate/nucleoside-diphosphate kinase: ak9.
Step 7: New starting compound: UDP => dUDP. dUDP + Thioredoxin disulfide + H2O <=> Thioredoxin + UDP (R02018, EC 1.17.4.1). Catalysed by ribonucleoside-diphosphate reductase subunit M1: rrm1; ribonucleoside-diphosphate reductase subunit M2: rrm2b, 125277824.
Step 8: dUDP => dUTP. ATP + dUDP <=> ADP + dUTP (R02331, EC 2.7.4.6). Catalysed by nucleoside-diphosphate kinase: nme2a, nme4, nme7, 125274645, nme6, nme3; adenylate/nucleoside-diphosphate kinase: ak9.

## Further reactions
* D-Ribose 5-phosphate => 5-Phospho-alpha-D-ribose 1-diphosphate. ATP + D-Ribose 5-phosphate <=> AMP + 5-Phospho-alpha-D-ribose 1-diphosphate (R01049, EC 2.7.6.1). Catalysed by ribose-phosphate pyrophosphokinase: prps1b (125259041), prps1a (125266583).
* 1-(5'-Phosphoribosyl)-5-amino-4-imidazolecarboxamide <=> 5-Amino-4-imidazolecarboxyamide. 1-(5'-Phosphoribosyl)-5-amino-4-imidazolecarboxamide + Diphosphate <=> 5-Amino-4-imidazolecarboxyamide + 5-Phospho-alpha-D-ribose 1-diphosphate (R04378, EC 2.4.2.7). Catalysed by adenine phosphoribosyltransferase: aprt (125265851).
* Hypoxanthine => IMP. IMP + Diphosphate <=> Hypoxanthine + 5-Phospho-alpha-D-ribose 1-diphosphate (R01132, EC 2.4.2.8). Catalysed by hypoxanthine phosphoribosyltransferase: hprt1l (125248027), hprt1 (125259138).
* Adenine <=> Deoxyadenosine. Deoxyadenosine + Orthophosphate <=> Adenine + 2-Deoxy-D-ribose 1-phosphate (R02557, EC 2.4.2.1). Catalysed by purine-nucleoside phosphorylase: pnp4b, pnp5b, pnp6, pnp4a, pnp5a.
* Deoxyadenosine => dAMP. ATP + Deoxyadenosine <=> ADP + dAMP (R02089, EC 2.7.1.76). Catalysed by deoxycitidine/deoxyadenosine/deoxyguanosine kinase: zgc:110540 (125252607), dck (125253045).
* dAMP <=> dADP. ATP + dAMP <=> ADP + dADP (R01547, EC 2.7.4.3). Catalysed by adenylate kinase: ak5, ak8, ak5l, ak1, ak7b, ak4, ak2; adenylate kinase: ak6; adenylate/nucleoside-diphosphate kinase: ak9.
* dAMP <=> Deoxyadenosine. dAMP + H2O <=> Deoxyadenosine + Orthophosphate (R02088, EC 3.1.3.5, 3.1.3.89). Catalysed by 5'-nucleotidase: 125247727, 125255788, 125256846, nt5c1ab, nt5c2b, nt5c1aa, nt5c2a, 125277088, nt5c1bb; 5'-deoxynucleotidase: hddc2 (125278383); 5'-nucleotidase: nt5e, 125277735.
* Deoxyadenosine => Deoxyinosine. Deoxyadenosine + H2O <=> Deoxyinosine + Ammonia (R02556, EC 3.5.4.4). Catalysed by adenosine deaminase: ada; adenosine deaminase CECR1: ada2b, ada2a.
* Deoxyinosine <=> Hypoxanthine. Deoxyinosine + Orthophosphate <=> Hypoxanthine + 2-Deoxy-D-ribose 1-phosphate (R02748, EC 2.4.2.1). Catalysed by purine-nucleoside phosphorylase: pnp4b, pnp5b, pnp6, pnp4a, pnp5a.
* Adenine => 8-Hydroxyadenine. Adenine + NAD+ + H2O <=> 8-Hydroxyadenine + NADH + H+ (R12987, EC 1.17.1.4). Catalysed by xanthine dehydrogenase/oxidase: xdh.
* 8-Hydroxyadenine => 2,8-Dihydroxyadenine. 8-Hydroxyadenine + NAD+ + H2O <=> 2,8-Dihydroxyadenine + NADH + H+ (R12988, EC 1.17.1.4). Catalysed by xanthine dehydrogenase/oxidase: xdh.
* 8-Hydroxyadenine => 2,8-Dihydroxyadenine. 8-Hydroxyadenine + H2O + Oxygen <=> 2,8-Dihydroxyadenine + Hydrogen peroxide (R12990, EC 1.17.3.2). Catalysed by xanthine dehydrogenase/oxidase: xdh.
* Adenine => 8-Hydroxyadenine. Adenine + H2O + Oxygen <=> 8-Hydroxyadenine + Hydrogen peroxide (R12989, EC 1.17.3.2). Catalysed by xanthine dehydrogenase/oxidase: xdh.
* AMP <=> Adenine. AMP + Diphosphate <=> Adenine + 5-Phospho-alpha-D-ribose 1-diphosphate (R00190, EC 2.4.2.7). Catalysed by adenine phosphoribosyltransferase: aprt.
* Adenosine <=> AMP. ATP + Adenosine <=> ADP + AMP (R00185, EC 2.7.1.20). Catalysed by adenosine kinase: adkb (125255196), adka (125276911).
* Adenosine <=> Adenine. Adenosine + Orthophosphate <=> Adenine + alpha-D-Ribose 1-phosphate (R01561, EC 2.4.2.1). Catalysed by purine-nucleoside phosphorylase: pnp4b, pnp5b, pnp6, pnp4a, pnp5a; purine-nucleoside/S-methyl-5'-thioadenosine phosphorylase / adenosine deaminase: lacc1.
* Xanthine => Xanthosine 5'-phosphate. Xanthosine 5'-phosphate + Diphosphate <=> Xanthine + 5-Phospho-alpha-D-ribose 1-diphosphate (R02142, EC 2.4.2.8). Catalysed by hypoxanthine phosphoribosyltransferase: hprt1l, hprt1.
* Xanthosine 5'-phosphate => Xanthosine. Xanthosine 5'-phosphate + H2O <=> Xanthosine + Orthophosphate (R02719, EC 3.1.3.5). Catalysed by 5'-nucleotidase: 125247727, 125255788, 125256846, nt5c1ab, nt5c2b, nt5c1aa, nt5c2a, 125277088, nt5c1bb; 5'-nucleotidase: nt5e, 125277735.
* Xanthosine <=> Xanthine. Xanthosine + Orthophosphate <=> Xanthine + alpha-D-Ribose 1-phosphate (R02297, EC 2.4.2.1). Catalysed by purine-nucleoside phosphorylase: pnp4b, pnp5b, pnp6, pnp4a, pnp5a.
* ADP => AMP. ADP + H2O <=> AMP + Orthophosphate (R00122, EC 3.6.1.5). Catalysed by apyrase: entpd3 (125244153), 125249132, entpd1 (125255114), entpd8 (125273805).
* P1,P4-Bis(5'-adenosyl)tetraphosphate => ATP. P1,P4-Bis(5'-adenosyl)tetraphosphate + H2O <=> ATP + AMP (R00184, EC 3.6.1.17). Catalysed by bis(5'-nucleosidyl)-tetraphosphatase: nudt2 (125252162).
* ATP => ADP. ATP + H2O <=> ADP + Orthophosphate (R00086, EC 3.6.1.15, 3.6.1.5, 3.6.1.-). Catalysed by adenosinetriphosphatase: entpd2a.1 (125266730), entpd2a.2 (125266731); apyrase: entpd3, 125249132, entpd1, entpd8; nucleoside-triphosphatase: ntpcr (125276455).
* ATP => AMP. ATP + H2O <=> AMP + Diphosphate (R00087, EC 3.6.1.9). Catalysed by ectonucleotide pyrophosphatase/phosphodiesterase family member 1/3: 125275982, enpp1 (125278983).
* ATP => 3',5'-Cyclic AMP. ATP <=> 3',5'-Cyclic AMP + Diphosphate (R00089, EC 4.6.1.1). Catalysed by adenylate cyclase 1: adcy1b (125251308), adcy1a (125279119); adenylate cyclase 2: adcy2a (125242992), adcy2b (125274762); adenylate cyclase 3: adcy3a (125243356), 125278498; adenylate cyclase 4: 125264290; adenylate cyclase 5: adcy5 (125270200); adenylate cyclase 6: adcy6a (125259558), adcy6b (125260716); adenylate cyclase 7: adcy7 (125265058); adenylate cyclase 8: adcy8 (125250700), si:ch211-132f19.7 (125269091), si:dkey-206f10.1 (125278420); adenylate cyclase 9: adcy9b (125262387), adcy9a (125263713).
* 3',5'-Cyclic AMP => AMP. 3',5'-Cyclic AMP + H2O <=> AMP (R00191, EC 3.1.4.17, 3.1.4.53). Catalysed by cAMP-specific phosphodiesterase 4: pde4bb (125250171), pde4ca (125251809), pde4cb (125256704), 125262530, pde4a (125268794), pde4ba (125273966), pde4d (125279244); cGMP-inhibited 3',5'-cyclic phosphodiesterase B: pde3b (125264639); dual 3',5'-cyclic-AMP and -GMP phosphodiesterase 11: pde11al (125244014), pde11a (125269836); calcium/calmodulin-dependent 3',5'-cyclic nucleotide phosphodiesterase: pde1cb (125250986), pde1ca (125257686), pde1a (125270663); cGMP-dependent 3',5'-cyclic phosphodiesterase: pde2a (125249607); high affinity cAMP-specific 3',5'-cyclic phosphodiesterase 7: pde7a (125257768); high affinity cAMP-specific and IBMX-insensitive 3',5'-cyclic phosphodiesterase 8: pde8b (125253530), pde8a (125253750); cAMP and cAMP-inhibited cGMP 3',5'-cyclic phosphodiesterase 10: pde10a (125277440); cGMP-inhibited 3',5'-cyclic phosphodiesterase A: pde3a (125245222).
* GMP => IMP. IMP + Ammonia + NADP+ <=> GMP + NADPH + H+ (R01134, EC 1.7.1.7). Catalysed by GMP reductase: gmpr2 (125264507), gmpr (125274855).
* Guanine => GMP. GMP + Diphosphate <=> Guanine + 5-Phospho-alpha-D-ribose 1-diphosphate (R01229, EC 2.4.2.8). Catalysed by hypoxanthine phosphoribosyltransferase: hprt1l, hprt1.
* GDP => GMP. GDP + H2O <=> GMP + Orthophosphate (R00328, EC 3.6.1.5, 3.6.1.6). Catalysed by apyrase: entpd3, 125249132, entpd1, entpd8; ectonucleoside triphosphate diphosphohydrolase 5/6: entpd6 (125268798), entpd5a (125269015); soluble calcium-activated nucleotidase 1: cant1a (125243242), cant1b (125256135); ectonucleoside triphosphate diphosphohydrolase 4: entpd4 (125280412).
* dGTP => dGMP. dGTP + H2O <=> dGMP + Diphosphate (R01855, EC 3.6.1.-). Catalysed by XTP/dITP diphosphohydrolase: itpa (125279089).
* dGMP <=> Deoxyguanosine. dGMP + H2O <=> Deoxyguanosine + Orthophosphate (R01968, EC 3.1.3.5, 3.1.3.89). Catalysed by 5'-nucleotidase: 125247727, 125255788, 125256846, nt5c1ab, nt5c2b, nt5c1aa, nt5c2a, 125277088, nt5c1bb; 5'-deoxynucleotidase: hddc2; 5'-nucleotidase: nt5e, 125277735.
* Deoxyguanosine <=> dGMP. ATP + Deoxyguanosine <=> ADP + dGMP (R01967, EC 2.7.1.113). Catalysed by deoxycitidine/deoxyadenosine/deoxyguanosine kinase: zgc:110540, dck; deoxyguanosine kinase: dguok (125267630).
* dGMP <=> dGDP. ATP + dGMP <=> ADP + dGDP (R02090, EC 2.7.4.8). Catalysed by guanylate kinase: guk1a, guk1b.
* N6-Succino-2-amino-2'-deoxyadenylate => dZMP. N6-Succino-2-amino-2'-deoxyadenylate <=> dZMP + Fumarate (R12851, EC 4.3.2.2). Catalysed by adenylosuccinate lyase: adsl.
* dZMP => dZDP. dZMP + ATP <=> dZDP + ADP (R12852, EC 2.7.4.8). Catalysed by guanylate kinase: guk1a, guk1b.
* dZDP => dZTP. dZDP + ATP <=> dZTP + ADP (R12853, EC 2.7.4.6). Catalysed by nucleoside-diphosphate kinase: nme2a, nme4, nme7, 125274645, nme6, nme3.
* Deoxyguanosine <=> Guanine. Deoxyguanosine + Orthophosphate <=> Guanine + 2-Deoxy-D-ribose 1-phosphate (R01969, EC 2.4.2.1). Catalysed by purine-nucleoside phosphorylase: pnp4b, pnp5b, pnp6, pnp4a, pnp5a.
* GTP => GDP. GTP + H2O <=> GDP + Orthophosphate (R00335, EC 3.6.1.5). Catalysed by apyrase: entpd3, 125249132, entpd1, entpd8.
* GTP => GMP. GTP + H2O <=> GMP + Diphosphate (R00426, EC 3.6.1.9). Catalysed by ectonucleotide pyrophosphatase/phosphodiesterase family member 1/3: 125275982, enpp1.
* Guanosine 3'-diphosphate 5'-triphosphate <=> Guanosine 3',5'-bis(diphosphate). Guanosine 3'-diphosphate 5'-triphosphate + H2O <=> Guanosine 3',5'-bis(diphosphate) + Orthophosphate (R03409, EC 3.6.1.11). Catalysed by exopolyphosphatase: prune1 (125280847).
* Guanosine 3',5'-bis(diphosphate) <=> GDP. Guanosine 3',5'-bis(diphosphate) + H2O <=> GDP + Diphosphate (R00336, EC 3.1.7.2). Catalysed by guanosine-3',5'-bis(diphosphate) 3'-pyrophosphohydrolase: hddc3 (125265110).
* GTP => 3',5'-Cyclic GMP. GTP <=> 3',5'-Cyclic GMP + Diphosphate (R00434, EC 4.6.1.1, 4.6.1.2). Catalysed by guanylate cyclase, other: 125243668, 125266868; adenylate cyclase 1: adcy1b, adcy1a; adenylate cyclase 2: adcy2a, adcy2b; adenylate cyclase 3: adcy3a, 125278498; adenylate cyclase 4: 125264290; adenylate cyclase 5: adcy5; adenylate cyclase 6: adcy6a, adcy6b; adenylate cyclase 7: adcy7; adenylate cyclase 8: adcy8, si:ch211-132f19.7, si:dkey-206f10.1; adenylate cyclase 9: adcy9b, adcy9a; guanylate cyclase soluble subunit alpha: gucy1a2 (125249277), gucy1a1 (125272425); guanylate cyclase soluble subunit beta: 125248166, gucy1b2 (125256989), gucy1b1 (125272426); heat-stable enterotoxin receptor: gucy2cb (125255424), gucy2ca (125262712); guanylate cyclase 2D/E: gucy2d (125266951); guanylate cyclase 2F: gucy2f (125249588), gc2 (125265405); atrial natriuretic peptide receptor 1: npr1b (125243570), npr1a (125274726); atrial natriuretic peptide receptor 2: 125252665, 125260715, npr2 (125268014); guanylate cyclase 2G: gucy2g (125255334).
* 3',5'-Cyclic GMP => GMP. 3',5'-Cyclic GMP + H2O <=> GMP (R01234, EC 3.1.4.17, 3.1.4.35). Catalysed by rod cGMP-specific 3',5'-cyclic phosphodiesterase subunit alpha: pde6a (125259420); cGMP-inhibited 3',5'-cyclic phosphodiesterase B: pde3b; dual 3',5'-cyclic-AMP and -GMP phosphodiesterase 11: pde11al, pde11a; calcium/calmodulin-dependent 3',5'-cyclic nucleotide phosphodiesterase: pde1cb, pde1ca, pde1a; rod cGMP-specific 3',5'-cyclic phosphodiesterase subunit beta: pde6b (125252586); cone cGMP-specific 3',5'-cyclic phosphodiesterase subunit alpha': pde6c (125255236); retinal rod rhodopsin-sensitive cGMP 3',5'-cyclic phosphodiesterase subunit delta: pde6d (125273943); retinal rod rhodopsin-sensitive cGMP 3',5'-cyclic phosphodiesterase subunit gamma: pde6ga (125249427), pde6gb (125255316); retinal cone rhodopsin-sensitive cGMP 3',5'-cyclic phosphodiesterase subunit gamma: pde6hb (125248562), 125275772; high affinity cGMP-specific 3',5'-cyclic phosphodiesterase 9: pde9ac (125249141), pde9ab (125267676), pde9aa (125269934), si:dkey-219c10.4 (125270204); cGMP-specific 3',5'-cyclic phosphodiesterase: pde5ab (125265887), pde5aa (125272501); cGMP-dependent 3',5'-cyclic phosphodiesterase: pde2a; cAMP and cAMP-inhibited cGMP 3',5'-cyclic phosphodiesterase 10: pde10a; cGMP-inhibited 3',5'-cyclic phosphodiesterase A: pde3a.
* GTP => P1,P4-Bis(5'-guanosyl) tetraphosphate. P1,P4-Bis(5'-guanosyl) tetraphosphate + H2O <=> GTP + GMP (R01232, EC 3.6.1.17). Catalysed by bis(5'-nucleosidyl)-tetraphosphatase: nudt2.
* P1,P3-Bis(5'-adenosyl) triphosphate => ADP. P1,P3-Bis(5'-adenosyl) triphosphate + H2O <=> ADP + AMP (R00187, EC 3.6.1.29). Catalysed by bis(5'-adenosyl)-triphosphatase: fhit (125257194); ectonucleotide pyrophosphatase/phosphodiesterase family member 4: enpp4 (125268311).
* ITP => IDP. ITP + H2O <=> IDP + Orthophosphate (R00719, EC 3.6.1.5). Catalysed by apyrase: entpd3, 125249132, entpd1, entpd8.
* IDP <=> ITP. ATP + IDP <=> ADP + ITP (R00722, EC 2.7.4.6). Catalysed by nucleoside-diphosphate kinase: nme2a, nme4, nme7, 125274645, nme6, nme3; adenylate/nucleoside-diphosphate kinase: ak9.
* ITP => IMP. ITP + H2O <=> IMP + Diphosphate (R00720, EC 3.6.1.66). Catalysed by XTP/dITP diphosphohydrolase: itpa.
* IDP => IMP. IDP + H2O <=> IMP + Orthophosphate (R00961, EC 3.6.1.5, 3.6.1.6, 3.6.1.64). Catalysed by apyrase: entpd3, 125249132, entpd1, entpd8; ectonucleoside triphosphate diphosphohydrolase 5/6: entpd6, entpd5a; soluble calcium-activated nucleotidase 1: cant1a, cant1b; ectonucleoside triphosphate diphosphohydrolase 4: entpd4; U8 snoRNA-decapping enzyme: zgc:103759 (125260652).
* ADP-ribose => D-Ribose 5-phosphate. ADP-ribose + H2O <=> AMP + D-Ribose 5-phosphate (R01054, EC 3.6.1.13, 3.6.1.53). Catalysed by manganese-dependent ADP-ribose/CDP-alcohol diphosphatase: adprm (125255884); ADP-ribose diphosphatase / 8-oxo-dGDP phosphatase / ADP-D-ribose pyrophosphorylase: nudt5 (125245400); ADP-ribose diphosphatase: nudt9 (125275455).
* alpha-D-Ribose 1-phosphate <=> D-Ribose 5-phosphate (R01057, EC 5.4.2.2, 5.4.2.7). Catalysed by phosphoglucomutase: 125250112, pgm1 (125273976); phosphoglucomutase / phosphopentomutase: pgm2 (125272572).
* P1,P4-Bis(5'-xanthosyl) tetraphosphate => XTP. P1,P4-Bis(5'-xanthosyl) tetraphosphate + H2O <=> XTP + Xanthosine 5'-phosphate (R02805, EC 3.6.1.17). Catalysed by bis(5'-nucleosidyl)-tetraphosphatase: nudt2.
* XTP => Xanthosine 5'-phosphate. XTP + H2O <=> Xanthosine 5'-phosphate + Diphosphate (R02720, EC 3.6.1.66). Catalysed by XTP/dITP diphosphohydrolase: itpa.
* dIDP <=> dITP. ATP + dIDP <=> ADP + dITP (R03530, EC 2.7.4.6). Catalysed by nucleoside-diphosphate kinase: nme2a, nme4, nme7, 125274645, nme6, nme3; adenylate/nucleoside-diphosphate kinase: ak9.
* dITP => 2'-Deoxyinosine 5'-phosphate. dITP + H2O <=> 2'-Deoxyinosine 5'-phosphate + Diphosphate (R03531, EC 3.6.1.66). Catalysed by XTP/dITP diphosphohydrolase: itpa.
* dIDP => 2'-Deoxyinosine 5'-phosphate. dIDP + H2O <=> 2'-Deoxyinosine 5'-phosphate + Orthophosphate (R10235, EC 3.6.1.64). Catalysed by U8 snoRNA-decapping enzyme: zgc:103759.
* Sulfate => Adenylyl sulfate. ATP + Sulfate <=> Diphosphate + Adenylyl sulfate (R00529, EC 2.7.7.4). Catalysed by 3'-phosphoadenosine 5'-phosphosulfate synthase: papss2b (125255148), papss2a (125268752), papss1 (125271936).
* Adenylyl sulfate => 3'-Phosphoadenylyl sulfate. ATP + Adenylyl sulfate <=> ADP + 3'-Phosphoadenylyl sulfate (R00509, EC 2.7.1.25). Catalysed by 3'-phosphoadenosine 5'-phosphosulfate synthase: papss2b, papss2a, papss1.

## Modules complete in this genome
* De novo purine biosynthesis, PRPP + glutamine => IMP (M00048)
* Adenine ribonucleotide biosynthesis, IMP => ADP,ATP (M00049)
* Guanine ribonucleotide biosynthesis, IMP => GDP,GTP (M00050)
* Deoxyribonucleotide biosynthesis, ADP/GDP/CDP/UDP => dATP/dGTP/dCTP/dUTP (M00053)
* PRPP biosynthesis, ribose-5P => PRPP (M00005)
* Purine degradation, xanthine => urea (M00546)
* Guanine ribonucleotide degradation, GMP => Urate (M00959)
* Adenine ribonucleotide degradation, AMP => Urate (M00958)
